# 494245 targets

Organism: Arabidopsis lyrata
Source: PlantRegMap
Method: promoter scan with the factor's binding motif, no further support

Genes with the motif in their promoter (216):
312278, 312759, 313927, 314177, 315054, 315144, 315594, 315717, 319606, 320274, 321400, 322443, 322696, 323014, 327116, 328525, 331617, 332703, 332808, 333306, 337643, 339613, 339695, 340294, 342249,
345212, 347054, 351977, 358097, 470180, 470872, 471042, 471270, 471294, 472476, 473563, 473652, 474131, 474823, 476146, 476413, 477131, 477159, 477279, 477280, 477767, 477922, 478008, 478517, 478759,
479060, 479094, 479097, 479137, 479139, 479194, 479367, 479487, 480744, 480911, 481346, 481396, 481540, 481553, 481940, 481969, 482270, 482684, 482713, 483127, 483169, 483321, 483706, 484052, 484328,
484576, 485615, 485812, 486595, 487446, 488089, 488299, 488478, 488656, 488743, 488794, 489562, 489787, 489948, 490228, 490274, 490711, 491758, 491906, 492108, 492161, 492309, 492310, 492548, 493523,
493552, 494340, 494813, 494829, 494958, 495035, 495342, 495407, 495449, 495514, 495755, 496214, 496548, 496673, 496698, 496864, 496938, 497524, 888871, 890357, 891044, 892007, 894148, 894385, 894539,
895321, 895911, 896906, 897849, 898070, 899744, 899789, 899919, 900529, 901145, 901318, 901370, 902111, 902403, 902422, 903709, 905007, 905418, 907275, 910364, 910917, 911120, 911918, 913196, 914379,
914754, 915663, 915793, 918513, 919257, 920933, 921402, 922251, 922385, 923598, 923713, 924032, 924130, 924164, 924580, 924946, 926061, 927099, 927108, 927146, 927655, 929544, 929871, 930382, 930399,
930455, 931131, 931132, 931513, 932049, 932427, 932757, 932837, 934138, 935780, 936155, 936407, 937958, 938548, 939799, 940406, 940704, 941002, 941356, 941887, 942774, 943348, 943568, 944054, 944463,
945878, 946328, 946668, 947503, 947508, 947754, 947820, 948342, 948591, 948595, 948881, 949037, 949587, 950278, 951383, 952452
